Organism: Zea mays Ky21
Source: MaizeGDB_E2P2_Ky21 E2P2 pathway table (computationally predicted pathway/genome database)

Steps:
1. chorismate => prephenate (EC 5.4.99.5)
   enzyme: chorismate mutase, encoded by Zm00031ab157630, Zm00031ab186300, Zm00031ab243650, Zm00031ab385030, Zm00031ab399530
2. prephenate + L-glutamate <=> L-arogenate + 2-oxoglutarate (EC 2.6.1.79)
   no enzyme is linked to this step in the database
3. L-arogenate + NADP+ => L-tyrosine + CO2 + NADPH (EC 1.3.1.78)
   enzyme: arogenate dehydrogenase (NADP(+)), encoded by Zm00031ab398640

Genes (6): Zm00031ab157630, Zm00031ab186300, Zm00031ab243650, Zm00031ab385030, Zm00031ab399530, Zm00031ab398640

Pathway name: L-tyrosine biosynthesis II

Identifier: PWY-3461
Synonyms: pretyrosine pathway
Pathway class: L-tyrosine Biosynthesis
Linked pathways: chorismate -> chorismate biosynthesis I
Evidence in the reference record: computational

Summary (from the reference record of this pathway):
The three aromatic amino acids, tryptophan, tyrosine, and phenylalanine, derived from the common precursor chorismate, are not only constituents of proteins but also precursors of many secondary metabolites found in plants. There are two possible routes to synthesize tyrosine from the intermediate prephenate: via arogenate by the activity of prephenate aminotransferase or via p-hydroxyphenylpyruvate by the activity of prephenate dehydrogenase. The p-hydroxyphenylpyruvate route has been confirmed in many microorganisms including E.coli and yeast. However, compiling evidence suggests that many plants employ the arogenate route. The alternative p-hydroxyphenylpyruvate route cannot be completely ruled out for plants based on the facts: 1) early studies detected prephenate dehydrogenase activity in mung bean shoots[PMID 4379953], 2) the Arabidopsis arogenate dehydrogenase TyrAAT2 presents a weak prephenate dehydrogenase activity[PMID 12354106], even though the high Km for prephenate and low specific activity of prephenate dehydrogenase reaction indicates the reaction is unlikely physiologically significant. The two alternative routes have been reported co-exist in many other microorganisms. Arogenate is the branch-point and the immediate precursor for the synthesis of both tyrosine and phenylalanine. Arogenate dehydrogenase is the key enzyme channeling arogenate towards tyrosine synthesis. Its activity is strongly feedback inhibited by tyrosine. The Arabidopsis arogenate dehydrogenase is strictly NADP-dependent, whereas the maize enzyme is strictly NAD-dependent[PMID 12354106].
